Organism: Phaseolus vulgaris
Source: CommonbeanCyc enzyme list, placed on PMN pathways by enzyme name (computationally predicted pathway/genome database)

Steps:
1. baicalin + H2O => baicalein + D-glucopyranuronate (EC 3.2.1.167)
   no enzyme is linked to this step in the database
2. baicalein + hydrogen peroxide => 6,7-dehydrobaicalein + 2 H2O (EC 1.11.1.7)
   enzyme: baicalein peroxidase, encoded by Phvul.001G043100

Genes (1): Phvul.001G043100

The pathway described above is: baicalein degradation (hydrogen peroxide detoxification)

Identifier: PWY-7214
Pathway class: Phenylpropanoid Derivative Degradation; Reactive Oxygen Species Degradation
Linked pathways: baicalin -> baicalein metabolism
Expected taxonomic range: Viridiplantae
Expected taxonomic range: Viridiplantae
References: PMID 12232215, 2152793, 20870416, 8593473, 10858442, 9575222, 10473572, 2643477

Summary (from the reference record of this pathway):
The degradation of baicalein, a main flavone found in the genus Scutellaria, is part of a novel and rapid detoxification process of hydrogen peroxide generated in oxidative bursts. Oxidative bursts are caused by mechanical damage or pathogen attacks and constitute a first response in plant defense [PMID 12232215]. Reactive oxygen species (ROS) are known to inhibit spore germination of fungal pathogens and are generally recognized for lowering pathogen viability. However, if not maintained at a non-lethal level hydrogen peroxide may cause irreparable oxidative damage to its host. Except for the hypersensitive response, which causes the death of host cells and creates a barrier against pathogens [PMID 2152793], plants need to keep a low level of ROS through the enzymatic action of peroxidases and catalases [PMID 20870416]. The first step in the pathway is the deglucuronidation of baicalin to baicalein catalyzed by the baicalin β-D-glucuronidase (baicalinase) (see baicalein metabolism), [PMID 8593473], [PMID 10858442]. This reaction produces baicalein which is an potent antifungal and antiviral agent. In addition baicalein is, besides luteolin, also the only substrate for anionic cell-wall associated peroxidases which catalyze its oxidation to 6,7-dehydrobaicalein. Three baicalein specific peroxidases have been cloned and characterized to date [PMID 9575222] [PMID 10473572]. Peroxidase 1 is special in a sense that, upon stress, it not only acts as an enzyme but also as an structural protein that covalently cross-links with lignincellulose and in doing so reinforces the stability of the cell wall. In the presence of hydrogen peroxide peroxidase 1 becomes insoluble, hence, acts like defense-related structural proteins (extensins and proline-rich proteins) [PMID 2643477]. This reaction is catalyzed by peroxidase itself and efficiently consummates hydrogen peroxide. The other two baicalein specific peroxidases (peroxidase 2 and 3) remain soluble upon stress, hence act not as structural proteins but also efficiently detoxify hydrogen peroxide. The pathway is activated in a short time after exposure to stress. It was proposed that the constitutive presence of the peroxidases and the substrates, i.e. baicalein allow for such a rapid response as the peroxidases are not up-regulated under stress [PMID 10473572].
